(S)-3-hydroxy-3-methylglutaryl-CoA degradation in Paraburkholderia caballeronis

Class: Metabolic intermediate metabolism. Proteins placed by automatic annotation (unreviewed entries).

Sub-pathway: acetoacetate from (S)-3-hydroxy-3-methylglutaryl-CoA
Step 1 of 1: hydroxymethylglutaryl-CoA lyase (EC 4.1.3.4). Genes: SAMN05192542_102346 (A0A1H7HU24)
  (3S)-3-hydroxy-3-methylglutaryl-CoA = acetoacetate + acetyl-CoA [RHEA:24404]
